Gut microbiome atlas model msp_0425: Galactose metabolism
Organism: unclassified Clostridiales 6 (metagenomic species pangenome msp_0425)
12 reactions.
The model file names no subsystems; reactions are grouped by the subsystem or pathway that their identifiers have in BiGG, VMH, KEGG or MetaCyc, so a group may be only a fragment of its pathway.

1. UDPglucose:alpha-D-galactose-1-phosphate uridylyltransferase (rxn00701), EC 2.7.7.12
   UDP-glucose + D-Galactose 1-phosphate <-> UDP-galactose + Glucose-1-phosphate  (cytosol)

2. Galactosylglycerol galactohydrolase (rxn00819), EC 3.2.1.22
   H2O + Galactosylglycerol -> Glycerol + Galactose  (cytosol)

3. D-Galactose:NAD+ 1-oxidoreductase (rxn11551), EC 1.1.1.21
   NADH + H+ + Galactose <-> NAD + Dulcose  (cytosol)

4. Protein-N(pai)-phosphohistidine:sugar N(pai)-phosphotransferase (rxn06934), EC 2.7.1.69
   H+ + Dulcose + Protein N-pros-phosphohistidine -> Galactitol 1-phosphate + Protein histidine  (cytosol)

5. D-Galactose:NADP+ 1-oxidoreductase (rxn11552), EC 1.1.1.21
   NADPH + H+ + Galactose <-> NADP + Dulcose  (cytosol)

6. 1-alpha-D-Galactosyl-myo-inositol galactohydrolase (rxn00890), EC 3.2.1.22
   H2O + Galactinol -> Galactose + L-Inositol  (cytosol)

7. Epimelibiose galactohydrolase (rxn00977), EC 3.2.1.22
   H2O + Epimelibiose -> Galactose + D-Mannose  (cytosol)

8. Melibiitol galactohydrolase (rxn02093), EC 3.2.1.22
   H2O + Melibiitol -> Galactose + Sorbitol  (cytosol)

9. a-galactosidase (stachyose) (rxn02596), EC 3.2.1.22
   H2O + Stachyose -> Galactose + Melitose  (cytosol)

10. Raffinose galactohydrolase (rxn00818), EC 3.2.1.22
   H2O + Melitose -> Sucrose + Galactose  (cytosol)

11. rxn03838, EC 3.2.1.22
   H2O + Manninotriose -> Galactose + Melibiose  (cytosol)

12. alpha-D-Glucoside glucohydrolase (rxn00817), EC 3.2.1.20, 3.2.1.22
   H2O + Melibiose -> D-Glucose + Galactose  (cytosol)